Organism: Schrenkiella parvula
Source: MapMan bin assignment (PLAZA 5.0)

Genes assigned to this bin (10):
Sp2g12160, Sp1g38730, Sp3g14610, Sp5g14440, Sp1g15890, Sp7g16840, Sp2g15650, Sp6g01420, Sp4g19080, Sp5g28160

MapMan bin: Solute transport > channels > MIP family > tonoplast intrinsic protein (TIP)
Identifier: 24.3.1.3
Parent bin: Solute transport > channels > MIP family
